A KEGG organism pathway
Organism: Pseudoduganella umbonata (Prokaryotes > Bacteria > Betaproteobacteria > Pseudoduganella)
Derived from the reference map by orthology, which does not show that the pathway is active here.

Reactions:
  Urea => CO2. Urea + H2O <=> CO2 + 2 Ammonia (R00131, EC 3.5.1.5). Catalysed by urease subunit alpha: ureC (FCL38_02790); urease subunit beta: FCL38_02785; urease subunit gamma: FCL38_02780.
  Urea => Urea-1-carboxylate. ATP + Urea + HCO3- <=> ADP + Orthophosphate + Urea-1-carboxylate (R00774, EC 6.3.4.6). Catalysed by urea/guanidine carboxylase: uca (FCL38_08390).
  Urea-1-carboxylate => CO2. Urea-1-carboxylate + H2O <=> 2 CO2 + 2 Ammonia (R00005, EC 3.5.1.54). Catalysed by allophanate hydrolase: atzF (FCL38_08380).
  Urea => HCO3-. Urea + 2 H2O <=> HCO3- + 2 Ammonia (R13420, EC 3.5.1.5). Catalysed by urease subunit alpha: ureC; urease subunit beta: FCL38_02785; urease subunit gamma: FCL38_02780.
  ATP + Guanidine + HCO3- <=> ADP + Orthophosphate + Carboxyguanidine (R13626, EC 6.3.4.26). Catalysed by urea/guanidine carboxylase: uca.

This pathway is Atrazine degradation - Pseudoduganella umbonata.
KEGG pathway mum00791
Class: Metabolism > Xenobiotics biodegradation and metabolism
